Protein biosynthesis > ribosome biogenesis > rRNA biosynthesis > post-transcriptional rRNA modification > pseudouridylation
Erigeron canadensis, MapMan bin assignment (PLAZA 5.0)

Identifier: 17.1.1.2.2
Parent bin: Protein biosynthesis > ribosome biogenesis > rRNA biosynthesis > post-transcriptional rRNA modification
Child terms with annotated genes: Protein biosynthesis > ribosome biogenesis > rRNA biosynthesis > post-transcriptional rRNA modification > pseudouridylation > H/ACA small nucleolar ribonucleoprotein (snoRNP) rRNA pseudouridylation complex (6); Protein biosynthesis > ribosome biogenesis > rRNA biosynthesis > post-transcriptional rRNA modification > pseudouridylation > rRNA pseudouridine synthase (RsuA) (1)

Protein biosynthesis > ribosome biogenesis > rRNA biosynthesis > post-transcriptional rRNA modification > pseudouridylation > H/ACA small nucleolar ribonucleoprotein (snoRNP) rRNA pseudouridylation complex (6):
ECA247G3893, ECA234G1777, ECA233G5487, ECA238G3530, ECA246G0128, ECA232G3218

Protein biosynthesis > ribosome biogenesis > rRNA biosynthesis > post-transcriptional rRNA modification > pseudouridylation > rRNA pseudouridine synthase (RsuA) (1):
- ECA238G1295
